# Pyruvate metabolism - Francisella philomiragia GA01-2794
KEGG pathway fpz00620
Organism: Francisella philomiragia GA01-2794 (Prokaryotes > Bacteria > other Gammaproteobacteria > Francisella)
Derived from the reference map by orthology, which does not show that the pathway is active here.
Class: Metabolism > Carbohydrate metabolism

Pyruvate oxidation, pyruvate => acetyl-CoA (module M00307, complete in this genome):
1. Pyruvate + Thiamin diphosphate => 2-(alpha-Hydroxyethyl)thiamine diphosphate. Pyruvate + Thiamin diphosphate <=> 2-(alpha-Hydroxyethyl)thiamine diphosphate + CO2 (R00014, EC 1.2.4.1). Catalysed by pyruvate dehydrogenase E1 component: aceE (LA55_1725).
2. 2-(alpha-Hydroxyethyl)thiamine diphosphate + Enzyme N6-(lipoyl)lysine <=> [Dihydrolipoyllysine-residue acetyltransferase] S-acetyldihydrolipoyllysine + Thiamin diphosphate (R03270, EC 1.2.4.1). Catalysed by pyruvate dehydrogenase E1 component: aceE.
3. [Dihydrolipoyllysine-residue acetyltransferase] S-acetyldihydrolipoyllysine <=> Acetyl-CoA + Enzyme N6-(dihydrolipoyl)lysine. Acetyl-CoA + Enzyme N6-(dihydrolipoyl)lysine <=> CoA + [Dihydrolipoyllysine-residue acetyltransferase] S-acetyldihydrolipoyllysine (R02569, EC 2.3.1.12). Catalysed by pyruvate dehydrogenase E2 component (dihydrolipoyllysine-residue acetyltransferase): aceF (LA55_1724).
* Alternative to steps 1-3: Pyruvate => Acetyl-CoA. Pyruvate + CoA + NAD+ <=> Acetyl-CoA + CO2 + NADH + H+ (R00209, EC 1.2.1.104). Catalysed by pyruvate dehydrogenase E1 component: aceE; dihydrolipoyl dehydrogenase: lpdA (LA55_1723); pyruvate dehydrogenase E2 component (dihydrolipoyllysine-residue acetyltransferase): aceF.
4. Enzyme N6-(dihydrolipoyl)lysine <=> Enzyme N6-(lipoyl)lysine. Enzyme N6-(dihydrolipoyl)lysine + NAD+ <=> Enzyme N6-(lipoyl)lysine + NADH + H+ (R07618, EC 1.8.1.4). Catalysed by dihydrolipoyl dehydrogenase: lpdA.

Phosphate acetyltransferase-acetate kinase pathway, acetyl-CoA => acetate (module M00579, complete in this genome):
1. Acetyl-CoA <=> Acetyl phosphate. Acetyl-CoA + Orthophosphate <=> CoA + Acetyl phosphate (R00230, EC 2.3.1.8). Catalysed by phosphate acetyltransferase: pta (LA55_99).
2. Acetyl phosphate <=> Acetate. ATP + Acetate <=> ADP + Acetyl phosphate (R00315, EC 2.7.2.1). Catalysed by acetate kinase: ackA (LA55_98).

CAM (Crassulacean acid metabolism), dark (module M00168, complete in this genome):
1. Phosphoenolpyruvate + CO2 => Oxaloacetate. Orthophosphate + Oxaloacetate <=> H2O + Phosphoenolpyruvate + CO2 (R00345, EC 4.1.1.31). Catalysed by phosphoenolpyruvate carboxylase: LA55_185.
2. Oxaloacetate <=> (S)-Malate. (S)-Malate + NAD+ <=> Oxaloacetate + NADH + H+ (R00342, EC 1.1.1.37). Catalysed by malate dehydrogenase: mdh (LA55_1166).

Further reactions:
* Pyruvate <=> Phosphoenolpyruvate. ATP + Pyruvate + Orthophosphate <=> AMP + Phosphoenolpyruvate + Diphosphate (R00206, EC 2.7.9.1). Catalysed by pyruvate, orthophosphate dikinase: ppdK (LA55_37).
* Phosphoenolpyruvate => Pyruvate. ATP + Pyruvate <=> ADP + Phosphoenolpyruvate (R00200, EC 2.7.1.40). Catalysed by pyruvate kinase: pyk (LA55_1499).
* Acetate <=> Acetyl adenylate. ATP + Acetate <=> Diphosphate + Acetyl adenylate (R00316, EC 6.2.1.1). Catalysed by acetyl-CoA synthetase: acs (LA55_872).
* Acetyl adenylate <=> Acetyl-CoA. Acetyl adenylate + CoA <=> AMP + Acetyl-CoA (R00236, EC 6.2.1.1). Catalysed by acetyl-CoA synthetase: acs.
* (S)-Malate <=> Pyruvate. (S)-Malate + NAD+ <=> Pyruvate + CO2 + NADH + H+ (R00214, EC 1.1.1.38). Catalysed by malate dehydrogenase (oxaloacetate-decarboxylating): LA55_438.
* Acetyl-CoA => Malonyl-CoA. ATP + Acetyl-CoA + HCO3- <=> ADP + Orthophosphate + Malonyl-CoA (R00742, EC 6.4.1.2). Catalysed by acetyl-CoA carboxylase, biotin carboxylase subunit: accC (LA55_572); acetyl-CoA carboxylase carboxyl transferase subunit alpha: accA (LA55_1740); acetyl-CoA carboxylase carboxyl transferase subunit beta: accD (LA55_259); acetyl-CoA carboxylase biotin carboxyl carrier protein: accB (LA55_571).
* Acetyl-CoA => alpha-Isopropylmalate. alpha-Isopropylmalate + CoA <=> Acetyl-CoA + 3-Methyl-2-oxobutanoic acid + H2O (R01213, EC 2.3.3.13). Catalysed by 2-isopropylmalate synthase: LA55_35.
* (R)-Lactate => Pyruvate. (R)-Lactate + Acceptor <=> Pyruvate + Reduced acceptor (R00297, EC 1.1.99.6). Catalysed by D-lactate dehydrogenase: LA55_1202.
* Oxaloacetate <=> Phosphoenolpyruvate. ATP + Oxaloacetate <=> ADP + Phosphoenolpyruvate + CO2 (R00341, EC 4.1.1.49). Catalysed by phosphoenolpyruvate carboxykinase (ATP): LA55_544.
* Phosphoenolpyruvate => Pyruvate. Nucleoside triphosphate + Pyruvate <=> NDP + Phosphoenolpyruvate (R02320, EC 2.7.1.40). Catalysed by pyruvate kinase: pyk.
* (S)-Malate <=> Fumarate. (S)-Malate <=> Fumarate + H2O (R01082, EC 4.2.1.2). Catalysed by fumarate hydratase, class I: LA55_342; fumarate hydratase, class II: fumC (LA55_201).
* (S)-Lactate => Pyruvate. (S)-Lactate + 2 Ferricytochrome c <=> Pyruvate + 2 Ferrocytochrome c + 2 H+ (R00196, EC 1.1.2.3). Catalysed by L-lactate dehydrogenase (cytochrome): LA55_197.
* Ethanol <=> Acetaldehyde. Ethanol + NAD+ <=> Acetaldehyde + NADH + H+ (R00754, EC 1.1.1.1). Catalysed by S-(hydroxymethyl)glutathione dehydrogenase / alcohol dehydrogenase: LA55_405.
* (R)-S-Lactoylglutathione => (R)-Lactate. (R)-S-Lactoylglutathione + H2O <=> Glutathione + (R)-Lactate (R01736, EC 3.1.2.6). Catalysed by hydroxyacylglutathione hydrolase: LA55_1556.
* (R)-S-Lactoylglutathione <=> Methylglyoxal. (R)-S-Lactoylglutathione <=> Glutathione + Methylglyoxal (R02530, EC 4.4.1.5). Catalysed by lactoylglutathione lyase: gloA (LA55_1387), LA55_344.

Compounds on the reference map, across all species:
Pyruvate; Acetyl-CoA; Acetate; Oxaloacetate; Succinate; Formate; Thiamin diphosphate; Phosphoenolpyruvate; Malonyl-CoA; Acetaldehyde; Fumarate; (S)-Malate; (S)-Lactate; Acetyl phosphate; (R)-Lactate; Acetoacetyl-CoA; (S)-Lactaldehyde; Ethanol; Methylglyoxal; (R)-Lactaldehyde; (R)-2-Hydroxybutane-1,2,4-tricarboxylate; (R)-2-Ethylmalate; alpha-Isopropylmalate; Acetylenedicarboxylate; (R)-S-Lactoylglutathione; 2-Hydroxyethylenedicarboxylate; 2-(alpha-Hydroxyethyl)thiamine diphosphate; Acetyl adenylate; 2-Propylmalate; Enzyme N6-(lipoyl)lysine; Enzyme N6-(dihydrolipoyl)lysine; [Dihydrolipoyllysine-residue acetyltransferase] S-acetyldihydrolipoyllysine

Modules complete in this genome:
* Phosphate acetyltransferase-acetate kinase pathway, acetyl-CoA => acetate (M00579)
* CAM (Crassulacean acid metabolism), dark (M00168)
* Pyruvate oxidation, pyruvate => acetyl-CoA (M00307)

Related pathways:
* Glycolysis / Gluconeogenesis; Citrate cycle (TCA cycle); Fatty acid biosynthesis; Alanine, aspartate and glutamate metabolism; Glycine, serine and threonine metabolism; Valine, leucine and isoleucine biosynthesis; Lysine biosynthesis; Glyoxylate and dicarboxylate metabolism; Propanoate metabolism; Butanoate metabolism; Nicotinate and nicotinamide metabolism
